Organism: Gardnerella greenwoodii. Proteins placed by automatic annotation (unreviewed entries).

Sub-pathway: (S)-lactate from pyruvate
Step 1 of 1: L-lactate dehydrogenase (EC 1.1.1.27). Genes: ldh (CJ216_02865, A0A1P8J4J7)
  (S)-lactate + NAD(+) = pyruvate + NADH + H(+) [RHEA:23444]

Pathway: pyruvate fermentation to lactate (fermentation) in Gardnerella greenwoodii.
